Organism: Beta vulgaris subsp. vulgaris
Source: MapMan bin assignment (MapMan store resource 534)

Component (1):
bv6_131060_winf

Component Arp3 (1):
bv6_147400_dups

Component ArpC1 (1):
bv9_210570_scfh

Component ArpC2 (2):
bv6_147800_dzua, bv3_048380_saqr

Component ArpC3 (2):
bv8_193060_krcs, bv8_193130_mxso

Component ArpC4 (1):
bv3_054210_iatc

Component ArpC5 (1):
bv1_017990_ztoy

MapMan bin: Cytoskeleton organisation > microfilament network > actin polymerisation > Arp2/3 actin polymerization initiation complex
Identifier: 20.2.2.1
Parent bin: Cytoskeleton organisation > microfilament network > actin polymerisation
Child terms with annotated genes: Cytoskeleton organisation > microfilament network > actin polymerisation > Arp2/3 actin polymerization initiation complex > component Arp2 (1); Cytoskeleton organisation > microfilament network > actin polymerisation > Arp2/3 actin polymerization initiation complex > component Arp3 (1); Cytoskeleton organisation > microfilament network > actin polymerisation > Arp2/3 actin polymerization initiation complex > component ArpC1 (1); Cytoskeleton organisation > microfilament network > actin polymerisation > Arp2/3 actin polymerization initiation complex > component ArpC2 (2); Cytoskeleton organisation > microfilament network > actin polymerisation > Arp2/3 actin polymerization initiation complex > component ArpC3 (2); Cytoskeleton organisation > microfilament network > actin polymerisation > Arp2/3 actin polymerization initiation complex > component ArpC4 (1); Cytoskeleton organisation > microfilament network > actin polymerisation > Arp2/3 actin polymerization initiation complex > component ArpC5 (1)
